AGORA2 Pseudomonas monteilii USDA ARS USMARC 56711: Pyrimidine synthesis
Organism: Pseudomonas monteilii USDA ARS USMARC 56711
9 reactions and 18 genes.
Reactions are grouped by the subsystem they have in other AGORA2 strains.

1. Carbamoyl-Phosphate Synthase (Glutamine-Hydrolysing), EC 6.3.5.5
   2 ATP + L-glutamine + H2O + Bicarbonate → 2 ADP + Carbamoyl phosphate + L-glutamate + 2 H+ + phosphate  (cytoplasm)
   Genes: Pseudomonas_monteilii_USDA_ARS_USMARC_56711__.RAST.CDS.598 and Pseudomonas_monteilii_USDA_ARS_USMARC_56711__.RAST.CDS.597
   Rhea 18636; KEGG R00575; MetaNetX MNXR96485

2. aspartate carbamoyltransferase, EC 2.1.3.2
   L-aspartate + Carbamoyl phosphate → N-Carbamoyl-L-aspartate + H+ + phosphate  (cytoplasm)
   Genes: Pseudomonas_monteilii_USDA_ARS_USMARC_56711__.RAST.CDS.3796
   Rhea 20016; KEGG R01397; MetaNetX MNXR96080

3. Dihydroorotase, EC 3.5.2.3
   (S)-dihydroorotate + H2O ⇌ N-Carbamoyl-L-aspartate + H+  (cytoplasm)
   Genes: Pseudomonas_monteilii_USDA_ARS_USMARC_56711__.RAST.CDS.3276 or Pseudomonas_monteilii_USDA_ARS_USMARC_56711__.RAST.CDS.3797
   Rhea 24299; KEGG R01993; MetaNetX MNXR97428

4. CTP Synthase (Glutamine), EC 6.3.4.2
   ATP + L-glutamine + H2O + UTP → ADP + CTP + L-glutamate + 2 H+ + phosphate  (cytoplasm)
   Genes: Pseudomonas_monteilii_USDA_ARS_USMARC_56711__.RAST.CDS.1023
   Rhea 26429; KEGG R00573; MetaNetX MNXR96945

5. dihydoorotic acid dehydrogenase (quinone8), EC 1.3.5.2
   (S)-dihydroorotate + Ubiquinone-8 → Orotate + Ubiquinol-8  (cytoplasm)
   Genes: Pseudomonas_monteilii_USDA_ARS_USMARC_56711__.RAST.CDS.2720
   MetaNetX MNXR68704

6. Orotidine-5-phosphate pyrophosphate phosphoribosyltransferase, EC 2.4.2.10
   Orotate + 5-Phospho-alpha-D-ribose 1-diphosphate → Orotidine 5-phosphate + Diphosphate  (cytoplasm)
   Genes: Pseudomonas_monteilii_USDA_ARS_USMARC_56711__.RAST.CDS.70
   MetaNetX MNXR69599

7. Orotidine-5-Phosphate Decarboxylase, EC 4.1.1.23
   H+ + Orotidine 5-phosphate → CO2 + UMP  (cytoplasm)
   Genes: Pseudomonas_monteilii_USDA_ARS_USMARC_56711__.RAST.CDS.3096
   Rhea 11599; KEGG R00965; MetaNetX MNXR102190

8. dihydroorotic acid (menaquinone-8), EC 1.3.5.2
   (S)-dihydroorotate + Menaquinone 8 → Menaquinol 8 + Orotate  (cytoplasm)
   Genes: Pseudomonas_monteilii_USDA_ARS_USMARC_56711__.RAST.CDS.2720
   MetaNetX MNXR26702

9. yUMP synthetase, EC 4.2.1.70
   alpha-D-Ribose 5-phosphate + uracil ⇌ H2O + Pseudouridine 5-phosphate  (cytoplasm)
   Genes: (Pseudomonas_monteilii_USDA_ARS_USMARC_56711__.RAST.CDS.612 and (Pseudomonas_monteilii_USDA_ARS_USMARC_56711__.RAST.CDS.2955 or Pseudomonas_monteilii_USDA_ARS_USMARC_56711__.RAST.CDS.1049)) or (Pseudomonas_monteilii_USDA_ARS_USMARC_56711__.RAST.CDS.520 and Pseudomonas_monteilii_USDA_ARS_USMARC_56711__.RAST.CDS.1222 and Pseudomonas_monteilii_USDA_ARS_USMARC_56711__.RAST.CDS.3337 and Pseudomonas_monteilii_USDA_ARS_USMARC_56711__.RAST.CDS.3568 and Pseudomonas_monteilii_USDA_ARS_USMARC_56711__.RAST.CDS.1252 and Pseudomonas_monteilii_USDA_ARS_USMARC_56711__.RAST.CDS.2989)
   MetaNetX MNXR70083

Genes: Pseudomonas_monteilii_USDA_ARS_USMARC_56711__.RAST.CDS.3796, Pseudomonas_monteilii_USDA_ARS_USMARC_56711__.RAST.CDS.598, Pseudomonas_monteilii_USDA_ARS_USMARC_56711__.RAST.CDS.597, Pseudomonas_monteilii_USDA_ARS_USMARC_56711__.RAST.CDS.1023, Pseudomonas_monteilii_USDA_ARS_USMARC_56711__.RAST.CDS.2720, Pseudomonas_monteilii_USDA_ARS_USMARC_56711__.RAST.CDS.3276, Pseudomonas_monteilii_USDA_ARS_USMARC_56711__.RAST.CDS.3797, Pseudomonas_monteilii_USDA_ARS_USMARC_56711__.RAST.CDS.3096, Pseudomonas_monteilii_USDA_ARS_USMARC_56711__.RAST.CDS.70, Pseudomonas_monteilii_USDA_ARS_USMARC_56711__.RAST.CDS.612, Pseudomonas_monteilii_USDA_ARS_USMARC_56711__.RAST.CDS.2955, Pseudomonas_monteilii_USDA_ARS_USMARC_56711__.RAST.CDS.1049, Pseudomonas_monteilii_USDA_ARS_USMARC_56711__.RAST.CDS.520, Pseudomonas_monteilii_USDA_ARS_USMARC_56711__.RAST.CDS.1222, Pseudomonas_monteilii_USDA_ARS_USMARC_56711__.RAST.CDS.3337, Pseudomonas_monteilii_USDA_ARS_USMARC_56711__.RAST.CDS.3568, Pseudomonas_monteilii_USDA_ARS_USMARC_56711__.RAST.CDS.1252, Pseudomonas_monteilii_USDA_ARS_USMARC_56711__.RAST.CDS.2989